MapMan bin: Cytoskeleton organisation > microfilament network > actin polymerisation > Arp2/3 actin polymerization initiation complex > component ArpC3
Species: Marchantia polymorpha
Database: MapMan bin assignment (PLAZA 5.0)
Identifier: 20.2.2.1.5
Parent bin: Cytoskeleton organisation > microfilament network > actin polymerisation > Arp2/3 actin polymerization initiation complex

Genes assigned to this bin (1):
- Mapoly0002s0013
